PpGpp biosynthesis in Citrobacter rodentium ICC168

Class: Purine metabolism. Proteins placed by automatic annotation (unreviewed entries).

Sub-pathway: ppGpp from GDP
Step 1 of 1: guanosine-3',5'-bis(diphosphate) 3'-diphosphatase (EC 3.1.7.2). Genes: spoT (ROD_41661, D2TIV3)
  guanosine 3',5'-bis(diphosphate) + H2O = GDP + diphosphate + H(+) [RHEA:14253]

Sub-pathway: ppGpp from GTP
Step 2 of 2: guanosine-5'-triphosphate,3'-diphosphate diphosphatase (EC 3.6.1.40). Genes: gppA (ROD_39681, D2TH66)
  guanosine 3'-diphosphate 5'-triphosphate + H2O = guanosine 3',5'-bis(diphosphate) + phosphate + H(+) [RHEA:13073]
